(S)-allantoin degradation in Glossina palpalis gambiensis

Class: Nitrogen metabolism. Proteins placed by automatic annotation (unreviewed entries).

Other members. Genes: GPPI014383 (A0A1B0B020)
